Citrate cycle (TCA cycle) - Desulfovibrio aminophilus
KEGG pathway dami00020
Organism: Desulfovibrio aminophilus (Prokaryotes > Bacteria > Thermodesulfobacteriota > Desulfovibrio)
Derived from the reference map by orthology, which does not show that the pathway is active here.
Only part of this genome's gene assignments is listed here.
Class: Metabolism > Carbohydrate metabolism

The citrate cycle (TCA cycle, Krebs cycle) is an important aerobic pathway for the final steps of the oxidation of carbohydrates and fatty acids. The cycle starts with acetyl-CoA, the activated form of acetate, derived from glycolysis and pyruvate oxidation for carbohydrates and from beta oxidation of fatty acids. The two-carbon acetyl group in acetyl-CoA is transferred to the four-carbon compound of oxaloacetate to form the six-carbon compound of citrate. In a series of reactions two carbons in citrate are oxidized to CO2 and the reaction pathway supplies NADH for use in the oxidative phosphorylation and other metabolic processes. The pathway also supplies important precursor metabolites including 2-oxoglutarate. At the end of the cycle the remaining four-carbon part is transformed back to oxaloacetate. According to the genome sequence data, many organisms seem to lack genes for the full cycle, but contain genes for specific segments.

Reactions
  Fumarate <=> (S)-Malate. (S)-Malate <=> Fumarate + H2O (R01082, EC 4.2.1.2). Catalysed by fumarate hydratase subunit beta: ACEB74_05105.
